Transport, plasma membrane in Penicillium solitum
Subsystem of Psolitum (Penicillium-GEMs), a genome-scale metabolic model of Penicillium solitum. It holds 22 reactions.
The model file names no subsystems; reactions are grouped by the subsystem or pathway that their identifiers have in BiGG, VMH, KEGG or MetaCyc, so a group may be only a fragment of its pathway.

1. water diffusion mitochondrion
   Water mitochondrion [CCO-MIT-LUM] ⇌ H2O [CCO-CYTOSOL]

2. fumarate mitochondrial permease
   fumarate [CCO-MIT-LUM] ⇌ fumarate [CCO-CYTOSOL]

3. dihydrofolate mitochondrial permease
   dihydrofolate mitochondrion [CCO-MIT-LUM] ⇌ 7,8-dihydrofolate monoglutamate [CCO-CYTOSOL]

4. boundary export CO2
   CO2 [CCO-CYTOSOL] ⇌ CARBON-DIOXIDE_CCO-EXTRACELLULAR no name [CCO-EXTRACELLULAR]

5. boundary export 2oxybutenoate
   2-OXOBUT-3-ENANOATE_CCO-EXTRACELLULAR no name [CCO-EXTRACELLULAR] → 2-OXOBUT-3-ENANOATE_CCO-BOUNDARY no name [CCO-BOUNDARY]

6. boundary export water
   H2O [CCO-EXTRACELLULAR] → water boundary [CCO-BOUNDARY]

7. boundary sulfur
   sulfur boundary [CCO-BOUNDARY] ⇌ sulfur extracellular [CCO-EXTRACELLULAR]

8. import of sulfur
   sulfur extracellular [CCO-EXTRACELLULAR] ⇌ S0 [CCO-CYTOSOL]

9. import Pimelate
   pimelate boundary [CCO-CYTOSOL] ⇌ pimelate boundary [CCO-EXTRACELLULAR]

10. boundary Pi
   phosphate boundary [CCO-BOUNDARY] ⇌ Pi_CCO-EXTRACELLULAR no name [CCO-EXTRACELLULAR]

11. boundary Fe2+
   Iron 2 boundary [CCO-BOUNDARY] ⇌ Iron 2 extracellular [CCO-EXTRACELLULAR]

12. import of Fe2+
   Iron 2 extracellular [CCO-EXTRACELLULAR] ⇌ Fe2+ [CCO-CYTOSOL]

13. boundary glucose
   glucose boundary [CCO-BOUNDARY] → alpha-D-glucopyranose [CCO-EXTRACELLULAR]

14. import of oxygen
   oxygen [CCO-EXTRACELLULAR] ⇌ oxygen [CCO-CYTOSOL]

15. boundary oxygen
   oxygen boundary [CCO-BOUNDARY] → oxygen [CCO-EXTRACELLULAR]

16. boundary phosphate
   phosphate boundary [CCO-BOUNDARY] ⇌ phosphate extracellular [CCO-EXTRACELLULAR]

17. import of phosphate
   phosphate extracellular [CCO-EXTRACELLULAR] ⇌ diphosphate [CCO-CYTOSOL]

18. creation of sulfate
   sulfate boundary [CCO-BOUNDARY] ⇌ sulfate [CCO-EXTRACELLULAR] Closed in the default model.

19. creation of NH3
   NH3 boundary [CCO-BOUNDARY] ⇌ ammonia [CCO-EXTRACELLULAR]

20. creation of thiamine
   thiamine boundary [CCO-BOUNDARY] ⇌ thiamine [CCO-EXTRACELLULAR]

21. growth
   biomass [CCO-CYTOSOL] → biomass extracellular [CCO-EXTRACELLULAR]

Boundary reactions, CCO-BOUNDARY, both ways: pimelate boundary.